Cysteine Metabolism in Brachymonas denitrificans DSM 15123
Subsystem of EMBL GEMs Brachymonas denitrificans DSM 15123, a genome-scale metabolic model of Brachymonas denitrificans DSM 15123. It holds 13 reactions and 17 genes.
The model file names no subsystems; reactions are grouped by the subsystem or pathway that their identifiers have in BiGG, VMH, KEGG or MetaCyc, so a group may be only a fragment of its pathway.

1. Alanyl aminopeptidase (cys-gly), EC 3.4.13.18
   Cys-Gly + H2O -> L-Cysteine + Glycine  (cytosol)
   Genes: WP_091815102.1 or WP_091816441.1 or WP_091816508.1

2. Cysteine synthase  Thiosulfate, EC 2.5.1.47, 2.5.1.49, 4.2.99.8
   O-Acetyl-L-serine + Reduced thioredoxin + Thiosulfate <-> Acetate + L-Cysteine + H+ + Sulfite + Oxidized thioredoxin  (cytosol)
   Genes: WP_091818387.1

3. Cysteine Desulfhydrase, EC 4.4.1.8
   L-Cysteine + H2O -> Hydrogen sulfide + Ammonium + Pyruvate  (cytosol)
   Genes: WP_091814745.1 or WP_091815709.1

4. Cysteine synthase, EC 2.5.1.65
   O-Acetyl-L-serine + Hydrogen sulfide -> Acetate + L-Cysteine + H+  (cytosol)
   Genes: WP_091813041.1 or WP_091817567.1 or WP_091818387.1

5. Cysteine desulfurase
   L-Cysteine -> L-Alanine + Sulfur  (cytosol)
   Genes: WP_091816508.1

6. Cysteine synthase, EC 2.5.1.47, 2.5.1.65
   O-Acetyl-L-serine + Hydrogen sulfide -> Acetate + L-Cysteine  (cytosol)
   Genes: WP_091818387.1

7. Sulfate adenyltransferase, EC 2.7.7.4
   ATP + GTP + H2O + Sulfate -> Adenosine 5'-phosphosulfate + GDP + Phosphate + Diphosphate  (cytosol)
   Genes: WP_091815611.1 or (WP_091814373.1 and WP_091815509.1)

8. Adenylyl-sulfate kinase, EC 2.7.1.25
   Adenosine 5'-phosphosulfate + ATP -> ADP + H+ + 3'-Phosphoadenylyl sulfate  (cytosol)
   Genes: WP_091813797.1 or (WP_091814373.1 and WP_091815509.1)

9. Phosphoadenylyl-sulfate reductase (thioredoxin), EC 1.8.4.8
   3'-Phosphoadenylyl sulfate + Reduced thioredoxin -> 2 H+ + Adenosine 3',5'-bisphosphate + Sulfite + Oxidized thioredoxin  (cytosol)
   Genes: WP_091812902.1 or WP_091815766.1

10. 3',5'-bisphosphate nucleotidase, EC 3.1.3.7
   H2O + Adenosine 3',5'-bisphosphate -> AMP + Phosphate  (cytosol)
   Genes: WP_091815868.1

11. Phosphoadenylyl-sulfate reductase (glutaredoxin), EC 1.8.4.8
   Glutaredoxin (reduced) + 3'-Phosphoadenylyl sulfate -> Glutaredoxin (oxidized) + 2 H+ + Adenosine 3',5'-bisphosphate + Sulfite  (cytosol)
   Genes: WP_091818002.1

12. Serine O-acetyltransferase, EC 2.3.1.30
   Acetyl-CoA + L-Serine <-> O-Acetyl-L-serine + CoA  (cytosol)
   Genes: WP_091813954.1

13. O-acetyl-L-serine sulfhydrylase, EC 2.5.1.47
   O-Acetyl-L-serine + Thiosulfate -> Acetate + S-Sulfo-L-cysteine  (cytosol)
   Genes: WP_091813041.1 or WP_091818387.1

Genes: WP_091813797.1, WP_091814373.1, WP_091815509.1, WP_091818387.1, WP_091815102.1, WP_091816441.1, WP_091816508.1, WP_091815868.1, WP_091814745.1, WP_091815709.1, WP_091813041.1, WP_091817567.1, WP_091812902.1, WP_091815766.1, WP_091818002.1, WP_091815611.1, WP_091813954.1